FAD biosynthesis in Vibrio celticus

Class: Cofactor biosynthesis. Proteins placed by automatic annotation (unreviewed entries).

Sub-pathway: FAD from FMN
Step 1 of 1: FAD synthase (EC 2.7.7.2); riboflavin kinase (EC 2.7.1.26). Genes: ribF (VCE7224_02732, A0A1C3JFP2)
  FMN + ATP + H(+) = FAD + diphosphate [RHEA:17237]
  riboflavin + ATP = FMN + ADP + H(+) [RHEA:14357]
